A KEGG organism pathway
Organism: Pantoea sp. At-9b (Prokaryotes > Bacteria > Enterobacteria > Pantoea)
The steps and any description are KEGG's general ones. This genome's genes are matched to them by orthology.

[Reactions]
- Links L-Aspartate 4-semialdehyde and L-2,4-Diaminobutanoate. L-Glutamate + L-Aspartate 4-semialdehyde <=> 2-Oxoglutarate + L-2,4-Diaminobutanoate (R06977, EC 2.6.1.76). Catalysed by diaminobutyrate-2-oxoglutarate transaminase: Pat9b_5651.
- Links L-2,4-Diaminobutanoate and 1,3-Diaminopropane. L-2,4-Diaminobutanoate <=> 1,3-Diaminopropane + CO2 (R07650, EC 4.1.1.86). Catalysed by L-2,4-diaminobutyrate decarboxylase: Pat9b_5652.

Name of this pathway: Biosynthesis of various siderophores - Pantoea sp. At-9b
KEGG pathway pao00975
Class: Metabolism > Biosynthesis of other secondary metabolites
